# Fructose and mannose metabolism - Marilutibacter maris
KEGG pathway lmb00051
Organism: Marilutibacter maris (Prokaryotes > Bacteria > other Gammaproteobacteria > Marilutibacter)
Genes are placed on KEGG's reference pathway by orthology. The organism may not use every step.
Class: Metabolism > Carbohydrate metabolism

[GDP-Man biosynthesis, Fru-6P => GDP-Man (module M01000, complete in this genome)]
(1) D-Fructose 6-phosphate <=> D-Mannose 6-phosphate. D-Mannose 6-phosphate <=> D-Fructose 6-phosphate (R00772, EC 5.3.1.8). Catalysed by mannose-1-phosphate guanylyltransferase / mannose-6-phosphate isomerase: C9I47_0701.
(2) D-Mannose 6-phosphate <=> D-Mannose 1-phosphate (R01818, EC 5.4.2.8). Catalysed by phosphomannomutase / phosphoglucomutase: C9I47_3076.
(3) D-Mannose 1-phosphate => GDP-mannose. GTP + D-Mannose 1-phosphate <=> Diphosphate + GDP-mannose (R00885, EC 2.7.7.13). Catalysed by mannose-1-phosphate guanylyltransferase / mannose-6-phosphate isomerase: C9I47_0701.

[Further reactions]
* D-Fructose => D-Fructose 6-phosphate. ATP + D-Fructose <=> ADP + D-Fructose 6-phosphate (R00760, EC 2.7.1.4). Catalysed by fructokinase: C9I47_2707.
* D-Fructose 6-phosphate => D-Fructose 1,6-bisphosphate. ATP + D-Fructose 6-phosphate <=> ADP + D-Fructose 1,6-bisphosphate (R00756, EC 2.7.1.11). Catalysed by ATP-dependent phosphofructokinase / diphosphate-dependent phosphofructokinase: C9I47_2761.
* D-Fructose 1,6-bisphosphate => D-Fructose 6-phosphate. D-Fructose 1,6-bisphosphate + H2O <=> D-Fructose 6-phosphate + Orthophosphate (R00762, EC 3.1.3.11). Catalysed by fructose-1,6-bisphosphatase I: C9I47_0025.
* D-Fructose 6-phosphate <=> D-Fructose 1,6-bisphosphate. Diphosphate + D-Fructose 6-phosphate <=> Orthophosphate + D-Fructose 1,6-bisphosphate (R00764, EC 2.7.1.90). Catalysed by ATP-dependent phosphofructokinase / diphosphate-dependent phosphofructokinase: C9I47_2761.
* D-Fructose 1,6-bisphosphate <=> D-Glyceraldehyde 3-phosphate. D-Fructose 1,6-bisphosphate <=> Glycerone phosphate + D-Glyceraldehyde 3-phosphate (R01068, EC 4.1.2.13). Catalysed by fructose-bisphosphate aldolase, class I: C9I47_2652.
* D-Glyceraldehyde 3-phosphate <=> Glycerone phosphate (R01015, EC 5.3.1.1). Catalysed by triosephosphate isomerase (TIM): C9I47_1345.
* D-Fructose 1-phosphate <=> Glycerone phosphate + D-Glyceraldehyde (R02568, EC 4.1.2.13). Catalysed by fructose-bisphosphate aldolase, class I: C9I47_2652.
* D-Mannose => D-Mannose 6-phosphate. Protein N(pi)-phospho-L-histidine + D-Mannose <=> Protein histidine + D-Mannose 6-phosphate (R02630, EC 2.7.1.191). Catalysed by mannose PTS system EIIA component: C9I47_0828.

[Modules complete in this genome]
* GDP-Man biosynthesis, Fru-6P => GDP-Man (M01000)
